Organism: Homo sapiens

Components:
1. ANKRD49 (Ankyrin repeat domain-containing protein 49, UniProt Q8WVL7)
2. WDR89 (WD repeat-containing protein 89, UniProt Q96FK6)
3. FKBPL (FK506-binding protein-like, UniProt Q9UIM3)

hu.MAP: huMAP3_00874.1
Evidence: machine learning method evidence used in automatic assertion (ECO:0008004)

Complex: Predicted complex ANKRD49-FKBPL-WDR89
Complex Portal accession: CPX-13450